# Degradation of flavonoids - Rhodanobacter thiooxydans
KEGG pathway rth00946
Organism: Rhodanobacter thiooxydans (Prokaryotes > Bacteria > other Gammaproteobacteria > Rhodanobacter)
Derived from the reference map by orthology, which does not show that the pathway is active here.
Class: Metabolism > Biosynthesis of other secondary metabolites

Reactions:
  Daidzin => Daidzein. Daidzin + H2O <=> Daidzein + beta-D-Glucose (R13051, EC 3.2.1.21). Catalysed by beta-glucosidase: LRK53_00850, LRK53_09625; beta-glucosidase: LRK53_02460.
  Genistin => Genistein. Genistin + H2O <=> Genistein + beta-D-Glucose (R13052, EC 3.2.1.21). Catalysed by beta-glucosidase: LRK53_00850, LRK53_09625; beta-glucosidase: LRK53_02460.
  Isoquercitrin => Quercetin. Isoquercitrin + H2O <=> Quercetin + beta-D-Glucose (R13065, EC 3.2.1.21). Catalysed by beta-glucosidase: LRK53_00850, LRK53_09625; beta-glucosidase: LRK53_02460.
  Naringenin 7-O-beta-D-glucoside => Naringenin. Naringenin 7-O-beta-D-glucoside + H2O <=> Naringenin + beta-D-Glucose (R13081, EC 3.2.1.21). Catalysed by beta-glucosidase: LRK53_00850, LRK53_09625; beta-glucosidase: LRK53_02460.
